Organism: Tripterygium wilfordii
Source: MapMan bin assignment (PLAZA 5.0)

Genes assigned to this bin (2):
- TWI32G1088
- TWI34G1526

MapMan bin: Protein homeostasis > ubiquitin-proteasome system > ubiquitin-fold protein deconjugation > RUB deconjugation > COP9 signalosome complex > component CSN5
Identifier: 19.2.3.3.1.5
Parent bin: Protein homeostasis > ubiquitin-proteasome system > ubiquitin-fold protein deconjugation > RUB deconjugation > COP9 signalosome complex
